Chloroalkane and chloroalkene degradation - Solicola gregarius
KEGG pathway sgrg00625
Organism: Solicola gregarius (Prokaryotes > Bacteria > Actinomycetota > Solicola)
The steps and any description are KEGG's general ones. This genome's genes are matched to them by orthology.
Class: Metabolism > Xenobiotics biodegradation and metabolism

[Reactions]
Formaldehyde => Formate. Formaldehyde + NAD+ + H2O <=> Formate + NADH + H+ (R00604, EC 1.2.1.46). Catalysed by glutathione-independent formaldehyde dehydrogenase: fdhA (L0C25_21865).
Chloroacetaldehyde => Chloroacetic acid. Chloroacetaldehyde + NAD+ + H2O <=> Chloroacetic acid + NADH + H+ (R05286, EC 1.2.1.3). Catalysed by aldehyde dehydrogenase (NAD+): L0C25_09380, L0C25_15665.
Chloroacetic acid => Glycolate. Chloroacetic acid + H2O <=> Glycolate + Hydrochloric acid (R05287, EC 3.8.1.2, 3.8.1.3). Catalysed by 2-haloacid dehalogenase: L0C25_09415, L0C25_16470, L0C25_21690; haloacetate dehalogenase: L0C25_17075.
trans-3-Chloroallyl aldehyde => trans-3-Chloroacrylic acid. trans-3-Chloroallyl aldehyde + H2O <=> trans-3-Chloroacrylic acid + 2 H+ (R05237, EC 1.2.1.3). Catalysed by aldehyde dehydrogenase (NAD+): L0C25_09380, L0C25_15665.
cis-3-Chloroallyl aldehyde => cis-3-Chloroacrylic acid. cis-3-Chloroallyl aldehyde + H2O <=> cis-3-Chloroacrylic acid + 2 H+ (R05238, EC 1.2.1.3). Catalysed by aldehyde dehydrogenase (NAD+): L0C25_09380, L0C25_15665.
